A KEGG organism pathway
Organism: Corynebacterium fournieri (Prokaryotes > Bacteria > Actinomycetota > Corynebacterium)
Derived from the reference map by orthology, which does not show that the pathway is active here.

Reactions:
trans-3-Chloro-2-propene-1-ol => trans-3-Chloroallyl aldehyde. trans-3-Chloro-2-propene-1-ol + NAD+ <=> trans-3-Chloroallyl aldehyde + NADH + H+ (R05233, EC 1.1.1.1). Catalysed by alcohol dehydrogenase, propanol-preferring: adh (CFOUR_09900).
cis-3-Chloro-2-propene-1-ol => cis-3-Chloroallyl aldehyde. cis-3-Chloro-2-propene-1-ol + NAD+ <=> cis-3-Chloroallyl aldehyde + NADH + H+ (R05234, EC 1.1.1.1). Catalysed by alcohol dehydrogenase, propanol-preferring: adh.

Name of this pathway: Chloroalkane and chloroalkene degradation - Corynebacterium fournieri
KEGG pathway cfou00625
Class: Metabolism > Xenobiotics biodegradation and metabolism
